Pathway: Polyketide sugar unit biosynthesis - Metabacillus sp. B2-18
KEGG pathway mebz00523
Organism: Metabacillus sp. B2-18 (Prokaryotes > Bacteria > Bacilli > Metabacillus)
Derived from the reference map by orthology, which does not show that the pathway is active here.
Class: Metabolism > Metabolism of terpenoids and polyketides

dTDP-L-Rha biosynthesis, Glc-1P => dTDP-L-Rha (module M00793, partly present)
1) D-Glucose 1-phosphate => dTDP-glucose. dTTP + D-Glucose 1-phosphate <=> Diphosphate + dTDP-glucose (R02328, EC 2.7.7.24). Catalysed by glucose-1-phosphate thymidylyltransferase: rfbA (LPC09_17295).
2) dTDP-glucose => dTDP-4-oxo-6-deoxy-D-glucose. dTDP-glucose <=> dTDP-4-oxo-6-deoxy-D-glucose + H2O (R06513, EC 4.2.1.46). Catalysed by dTDP-glucose 4,6-dehydratase: rfbB (LPC09_17290).
3) dTDP-4-oxo-6-deoxy-D-glucose => dTDP-4-dehydro-beta-L-rhamnose. Reaction R06514. No gene is listed for this step.
4) dTDP-4-dehydro-beta-L-rhamnose => dTDP-L-rhamnose. Reaction R02777. No gene is listed for this step.
